CTP biosynthesis via de novo pathway in Mycolicibacterium aromaticivorans JS19b1 = JCM 16368

Class: Pyrimidine metabolism. Proteins placed by automatic annotation (unreviewed entries).

Sub-pathway: UDP from UMP (UMPK route)
Step 1 of 1: UMP kinase (EC 2.7.4.22). Genes: pyrH (Y900_003330, A0A064CGT7)
  UMP + ATP = UDP + ADP [RHEA:24400]

Sub-pathway: CTP from UDP
Step 2 of 2: CTP synthase (glutamine hydrolyzing) (EC 6.3.4.2). Genes: pyrG (Y900_024425, A0A064CNQ0)
  UTP + L-glutamine + ATP + H2O = CTP + L-glutamate + ADP + phosphate + 2 H(+) [RHEA:26426]
  L-glutamine + H2O = L-glutamate + NH4(+) [RHEA:15889]
  UTP + NH4(+) + ATP = CTP + ADP + phosphate + 2 H(+) [RHEA:16597]
